Glycerophospholipid metabolism in Solibaculum mannosilyticum

Class: Membrane lipid metabolism. Proteins placed by automatic annotation (unreviewed entries).

Member: glycerol-3-phosphate dehydrogenase [NAD(P)(+)] (EC 1.1.1.94); glycerol-3-phosphate dehydrogenase (NAD(+)) (EC 1.1.1.8). Genes: gpsA (C12CBH8_08530, A0A7I8D6D8)
  sn-glycerol 3-phosphate + NAD(+) = dihydroxyacetone phosphate + NADH + H(+) [RHEA:11092]
  sn-glycerol 3-phosphate + NADP(+) = dihydroxyacetone phosphate + NADPH + H(+) [RHEA:11096]
